Glycolysis in Nitratiruptor SB155-2

Genome GCF_000010325.1 (Campylobacterota); 10 of 18 orthologous groups present.

- Pgi, Glucose-6-phosphate isomerase (COG0166; EC 5.3.1.9): NIS_RS05110 (WP_012082318.1, 413 aa)
  alpha-D-glucose 6-phosphate = beta-D-fructose 6-phosphate
- PfkA, 6-phosphofructokinase, ATP- or PPi-dependent (COG0205; EC 2.7.1.11;EC 2.7.1.90): NIS_RS04865 (WP_012082272.1, 317 aa)
  beta-D-fructose 6-phosphate + ATP = beta-D-fructose 1,6-bisphosphate + ADP + H(+); beta-D-fructose 6-phosphate + diphosphate = beta-D-fructose 1,6-bisphosphate + phosphate + H(+)
- Fba, Fructose bisphosphate aldolase, class II (COG0191; EC 4.1.2.13): NIS_RS03105 (WP_012081939.1, 358 aa)
  beta-D-fructose 1,6-bisphosphate = D-glyceraldehyde 3-phosphate + dihydroxyacetone phosphate
- FbaB, Fructose bisphosphate aldolase, class IA (COG1830; EC 4.1.2.13): NIS_RS05020 (WP_012082301.1, 302 aa)
  beta-D-fructose 1,6-bisphosphate = D-glyceraldehyde 3-phosphate + dihydroxyacetone phosphate
- TpiA, Triosephosphate isomerase (COG0149; EC 5.3.1.1): NIS_RS07955 (WP_012082860.1, 232 aa)
  D-glyceraldehyde 3-phosphate = dihydroxyacetone phosphate
- GapA, Glyceraldehyde-3-phosphate dehydrogenase (COG0057; EC 1.2.1.12): NIS_RS04990 (WP_012082295.1, 337 aa), NIS_RS07965 (WP_012082862.1, 337 aa)
  D-glyceraldehyde 3-phosphate + phosphate + NAD(+) = (2R)-3-phospho-glyceroyl phosphate + NADH + H(+)
- Pgk, 3-phosphoglycerate kinase (COG0126; EC 2.7.2.3): NIS_RS07960 (WP_012082861.1, 399 aa)
  (2R)-3-phosphoglycerate + ATP = (2R)-3-phospho-glyceroyl phosphate + ADP
- GpmA, Phosphoglycerate mutase, BPG-dependent (COG0588; EC 5.4.2.11): NIS_RS04985 (WP_012082294.1, 230 aa)
  (2R)-2-phosphoglycerate = (2R)-3-phosphoglycerate
- Eno, Enolase (COG0148; EC 4.2.1.11): NIS_RS08810 (WP_012083026.1, 421 aa)
  (2R)-2-phosphoglycerate = phosphoenolpyruvate + H2O
- PykF, Pyruvate kinase (COG0469; EC 2.7.1.40): NIS_RS09430 (WP_012083141.1, 458 aa)
  pyruvate + ATP = phosphoenolpyruvate + ADP + H(+)
Not found in this genome: Glk (COG0837), Hxk (COG5026), OxdD (COG2140), RbsK (COG0524), Pfk2 (COG4809), Fba1 (COG3588), GpmI (COG0696), ApgM (COG3635)
